Gut microbiome atlas model msp_1108: Nitrotoluene degradation
Organism: unclassified Bacteroidales (metagenomic species pangenome msp_1108)
3 reactions.
The model file names no subsystems; reactions are grouped by the subsystem or pathway that their identifiers have in BiGG, VMH, KEGG or MetaCyc, so a group may be only a fragment of its pathway.

1. rxn07804, EC 1.-.-.-
   2 NADPH + 2 H+ + Trinitrotoluene → H2O + 2 NADP + 4-Hydroxylamino-2,6-dinitrotoluene  (cytosol)

2. rxn07807, EC 1.-.-.-
   2 NADH + 2 H+ + Trinitrotoluene → H2O + 2 NAD + 4-Hydroxylamino-2,6-dinitrotoluene  (cytosol)

3. rxn07832, EC 1.-.-.-
   2 NADH + 2 H+ + Trinitrotoluene ⇌ H2O + 2 NAD + 2-Hydroxylamino-4,6-dinitrotoluene  (cytosol)